Phospholipid metabolism in Carex littledalei

Class: Lipid metabolism. Proteins placed by automatic annotation (unreviewed entries).

Other members. Genes: FCM35_KLT01850 (A0A833RBJ1)
